HL.SW.v1.0.G025688 targets
Humulus lupulus, PlantRegMap

Method: promoter scan with the factor's binding motif, no further support

Genes with the motif in their promoter (369):
HL.SW.v1.0.G000044, HL.SW.v1.0.G000080, HL.SW.v1.0.G000269, HL.SW.v1.0.G000433, HL.SW.v1.0.G000499, HL.SW.v1.0.G000666, HL.SW.v1.0.G000864, HL.SW.v1.0.G000887, HL.SW.v1.0.G000933, HL.SW.v1.0.G001237, HL.SW.v1.0.G001289, HL.SW.v1.0.G001347, HL.SW.v1.0.G001495, HL.SW.v1.0.G001621, HL.SW.v1.0.G001737, HL.SW.v1.0.G001866, HL.SW.v1.0.G002129, HL.SW.v1.0.G002133, HL.SW.v1.0.G002437, HL.SW.v1.0.G002753, HL.SW.v1.0.G003141, HL.SW.v1.0.G003147, HL.SW.v1.0.G003171, HL.SW.v1.0.G003486, HL.SW.v1.0.G003530,
HL.SW.v1.0.G003741, HL.SW.v1.0.G003776, HL.SW.v1.0.G003825, HL.SW.v1.0.G003884, HL.SW.v1.0.G003941, HL.SW.v1.0.G004105, HL.SW.v1.0.G004244, HL.SW.v1.0.G004497, HL.SW.v1.0.G004599, HL.SW.v1.0.G004790, HL.SW.v1.0.G004890, HL.SW.v1.0.G004910, HL.SW.v1.0.G004941, HL.SW.v1.0.G005128, HL.SW.v1.0.G005167, HL.SW.v1.0.G005355, HL.SW.v1.0.G005398, HL.SW.v1.0.G005445, HL.SW.v1.0.G005592, HL.SW.v1.0.G005823, HL.SW.v1.0.G005827, HL.SW.v1.0.G005892, HL.SW.v1.0.G006147, HL.SW.v1.0.G006342, HL.SW.v1.0.G006390,
HL.SW.v1.0.G006415, HL.SW.v1.0.G006661, HL.SW.v1.0.G006723, HL.SW.v1.0.G007046, HL.SW.v1.0.G007149, HL.SW.v1.0.G007393, HL.SW.v1.0.G007703, HL.SW.v1.0.G007973, HL.SW.v1.0.G008019, HL.SW.v1.0.G008044, HL.SW.v1.0.G008067, HL.SW.v1.0.G008140, HL.SW.v1.0.G008509, HL.SW.v1.0.G008545, HL.SW.v1.0.G008674, HL.SW.v1.0.G008696, HL.SW.v1.0.G008711, HL.SW.v1.0.G008834, HL.SW.v1.0.G008923, HL.SW.v1.0.G009140, HL.SW.v1.0.G009626, HL.SW.v1.0.G009790, HL.SW.v1.0.G009856, HL.SW.v1.0.G010006, HL.SW.v1.0.G010074,
HL.SW.v1.0.G010083, HL.SW.v1.0.G010094, HL.SW.v1.0.G010124, HL.SW.v1.0.G010200, HL.SW.v1.0.G010201, HL.SW.v1.0.G010220, HL.SW.v1.0.G010254, HL.SW.v1.0.G010458, HL.SW.v1.0.G010614, HL.SW.v1.0.G010730, HL.SW.v1.0.G010739, HL.SW.v1.0.G010740, HL.SW.v1.0.G010796, HL.SW.v1.0.G010797, HL.SW.v1.0.G010966, HL.SW.v1.0.G010996, HL.SW.v1.0.G011096, HL.SW.v1.0.G011152, HL.SW.v1.0.G011526, HL.SW.v1.0.G011634, HL.SW.v1.0.G012037, HL.SW.v1.0.G012089, HL.SW.v1.0.G012096, HL.SW.v1.0.G012203, HL.SW.v1.0.G012226,
HL.SW.v1.0.G012262, HL.SW.v1.0.G013049, HL.SW.v1.0.G013060, HL.SW.v1.0.G013121, HL.SW.v1.0.G013137, HL.SW.v1.0.G013392, HL.SW.v1.0.G013435, HL.SW.v1.0.G013675, HL.SW.v1.0.G013926, HL.SW.v1.0.G014333, HL.SW.v1.0.G014422, HL.SW.v1.0.G014599, HL.SW.v1.0.G014626, HL.SW.v1.0.G014776, HL.SW.v1.0.G015149, HL.SW.v1.0.G015304, HL.SW.v1.0.G015456, HL.SW.v1.0.G015503, HL.SW.v1.0.G015863, HL.SW.v1.0.G015907, HL.SW.v1.0.G016266, HL.SW.v1.0.G016493, HL.SW.v1.0.G016522, HL.SW.v1.0.G016822, HL.SW.v1.0.G016892,
HL.SW.v1.0.G017066, HL.SW.v1.0.G017293, HL.SW.v1.0.G017428, HL.SW.v1.0.G017500, HL.SW.v1.0.G017632, HL.SW.v1.0.G017817, HL.SW.v1.0.G017834, HL.SW.v1.0.G017918, HL.SW.v1.0.G018370, HL.SW.v1.0.G018490, HL.SW.v1.0.G018586, HL.SW.v1.0.G018757, HL.SW.v1.0.G018763, HL.SW.v1.0.G018908, HL.SW.v1.0.G019571, HL.SW.v1.0.G019613, HL.SW.v1.0.G019618, HL.SW.v1.0.G019623, HL.SW.v1.0.G019690, HL.SW.v1.0.G019854, HL.SW.v1.0.G020043, HL.SW.v1.0.G020157, HL.SW.v1.0.G020241, HL.SW.v1.0.G020369, HL.SW.v1.0.G020430,
HL.SW.v1.0.G020536, HL.SW.v1.0.G020574, HL.SW.v1.0.G020575, HL.SW.v1.0.G020934, HL.SW.v1.0.G020935, HL.SW.v1.0.G020957, HL.SW.v1.0.G020972, HL.SW.v1.0.G020983, HL.SW.v1.0.G021259, HL.SW.v1.0.G021325, HL.SW.v1.0.G021417, HL.SW.v1.0.G021428, HL.SW.v1.0.G021634, HL.SW.v1.0.G021757, HL.SW.v1.0.G021983, HL.SW.v1.0.G022023, HL.SW.v1.0.G022070, HL.SW.v1.0.G022192, HL.SW.v1.0.G022361, HL.SW.v1.0.G022449, HL.SW.v1.0.G022473, HL.SW.v1.0.G022493, HL.SW.v1.0.G022503, HL.SW.v1.0.G022533, HL.SW.v1.0.G022544,
HL.SW.v1.0.G022715, HL.SW.v1.0.G022719, HL.SW.v1.0.G022721, HL.SW.v1.0.G022786, HL.SW.v1.0.G022815, HL.SW.v1.0.G023039, HL.SW.v1.0.G023178, HL.SW.v1.0.G023440, HL.SW.v1.0.G023782, HL.SW.v1.0.G023920, HL.SW.v1.0.G023994, HL.SW.v1.0.G024036, HL.SW.v1.0.G024312, HL.SW.v1.0.G024507, HL.SW.v1.0.G024701, HL.SW.v1.0.G024795, HL.SW.v1.0.G024804, HL.SW.v1.0.G024896, HL.SW.v1.0.G025179, HL.SW.v1.0.G025219, HL.SW.v1.0.G025233, HL.SW.v1.0.G025675, HL.SW.v1.0.G025699, HL.SW.v1.0.G025701, HL.SW.v1.0.G025711,
HL.SW.v1.0.G025767, HL.SW.v1.0.G025834, HL.SW.v1.0.G026076, HL.SW.v1.0.G026117, HL.SW.v1.0.G026434, HL.SW.v1.0.G026442, HL.SW.v1.0.G026506, HL.SW.v1.0.G026588, HL.SW.v1.0.G026827, HL.SW.v1.0.G026877, HL.SW.v1.0.G026881, HL.SW.v1.0.G027005, HL.SW.v1.0.G027209, HL.SW.v1.0.G027218, HL.SW.v1.0.G027360, HL.SW.v1.0.G027643, HL.SW.v1.0.G027741, HL.SW.v1.0.G027996, HL.SW.v1.0.G028056, HL.SW.v1.0.G028105, HL.SW.v1.0.G028174, HL.SW.v1.0.G028360, HL.SW.v1.0.G028377, HL.SW.v1.0.G028384, HL.SW.v1.0.G028422,
HL.SW.v1.0.G028456, HL.SW.v1.0.G028496, HL.SW.v1.0.G028724, HL.SW.v1.0.G028834, HL.SW.v1.0.G028880, HL.SW.v1.0.G029019, HL.SW.v1.0.G029312, HL.SW.v1.0.G029314, HL.SW.v1.0.G029622, HL.SW.v1.0.G029633, HL.SW.v1.0.G029960, HL.SW.v1.0.G030085, HL.SW.v1.0.G030379, HL.SW.v1.0.G030396, HL.SW.v1.0.G030745, HL.SW.v1.0.G030865, HL.SW.v1.0.G030973, HL.SW.v1.0.G031241, HL.SW.v1.0.G031377, HL.SW.v1.0.G031444, HL.SW.v1.0.G031523, HL.SW.v1.0.G031560, HL.SW.v1.0.G031592, HL.SW.v1.0.G031779, HL.SW.v1.0.G031838,
HL.SW.v1.0.G031945, HL.SW.v1.0.G032163, HL.SW.v1.0.G032317, HL.SW.v1.0.G032674, HL.SW.v1.0.G032784, HL.SW.v1.0.G032937, HL.SW.v1.0.G032938, HL.SW.v1.0.G033089, HL.SW.v1.0.G033312, HL.SW.v1.0.G033316, HL.SW.v1.0.G033635, HL.SW.v1.0.G033659, HL.SW.v1.0.G033747, HL.SW.v1.0.G033901, HL.SW.v1.0.G033928, HL.SW.v1.0.G033953, HL.SW.v1.0.G034023, HL.SW.v1.0.G034078, HL.SW.v1.0.G034088, HL.SW.v1.0.G034170, HL.SW.v1.0.G034285, HL.SW.v1.0.G034287, HL.SW.v1.0.G034536, HL.SW.v1.0.G034631, HL.SW.v1.0.G034733,
HL.SW.v1.0.G035002, HL.SW.v1.0.G035017, HL.SW.v1.0.G035096, HL.SW.v1.0.G035260, HL.SW.v1.0.G035499, HL.SW.v1.0.G035555, HL.SW.v1.0.G035750, HL.SW.v1.0.G035820, HL.SW.v1.0.G035957, HL.SW.v1.0.G036004, HL.SW.v1.0.G036358, HL.SW.v1.0.G036564, HL.SW.v1.0.G036693, HL.SW.v1.0.G036698, HL.SW.v1.0.G036730, HL.SW.v1.0.G036786, HL.SW.v1.0.G036804, HL.SW.v1.0.G036832, HL.SW.v1.0.G036863, HL.SW.v1.0.G037085, HL.SW.v1.0.G037786, HL.SW.v1.0.G037814, HL.SW.v1.0.G037944, HL.SW.v1.0.G038212, HL.SW.v1.0.G038225,
HL.SW.v1.0.G038510, HL.SW.v1.0.G038521, HL.SW.v1.0.G038526, HL.SW.v1.0.G038752, HL.SW.v1.0.G038915, HL.SW.v1.0.G039023, HL.SW.v1.0.G039196, HL.SW.v1.0.G039215, HL.SW.v1.0.G039242, HL.SW.v1.0.G039243, HL.SW.v1.0.G039438, HL.SW.v1.0.G039519, HL.SW.v1.0.G039580, HL.SW.v1.0.G039626, HL.SW.v1.0.G039633, HL.SW.v1.0.G039682, HL.SW.v1.0.G039841, HL.SW.v1.0.G039909, HL.SW.v1.0.G040330, HL.SW.v1.0.G040535, HL.SW.v1.0.G040673, HL.SW.v1.0.G040921, HL.SW.v1.0.G040953, HL.SW.v1.0.G040966, HL.SW.v1.0.G041000,
HL.SW.v1.0.G041149, HL.SW.v1.0.G041237, HL.SW.v1.0.G041297, HL.SW.v1.0.G041299, HL.SW.v1.0.G041394, HL.SW.v1.0.G041761, HL.SW.v1.0.G042025, HL.SW.v1.0.G042119, HL.SW.v1.0.G042173, HL.SW.v1.0.G042438, HL.SW.v1.0.G042517, HL.SW.v1.0.G042666, HL.SW.v1.0.G042818, HL.SW.v1.0.G042838, HL.SW.v1.0.G043002, HL.SW.v1.0.G043185, HL.SW.v1.0.G043349, HL.SW.v1.0.G043372, HL.SW.v1.0.G043712, HL.SW.v1.0.G043721, HL.SW.v1.0.G043892, HL.SW.v1.0.G044384, HL.SW.v1.0.G044460, HL.SW.v1.0.G044608, HL.SW.v1.0.G044686,
HL.SW.v1.0.G044722, HL.SW.v1.0.G044724, HL.SW.v1.0.G044753, HL.SW.v1.0.G044887, HL.SW.v1.0.G045376, HL.SW.v1.0.G045441, HL.SW.v1.0.G045529, HL.SW.v1.0.G045619, HL.SW.v1.0.G045701, HL.SW.v1.0.G045765, HL.SW.v1.0.G045806, HL.SW.v1.0.G045941, HL.SW.v1.0.G045960, HL.SW.v1.0.G045985, HL.SW.v1.0.G046123, HL.SW.v1.0.G046124, HL.SW.v1.0.G046185, HL.SW.v1.0.G046384, HL.SW.v1.0.G046398
